L-arginine biosynthesis in Vibrio casei

Class: Amino-acid biosynthesis. Proteins placed by automatic annotation (unreviewed entries).

Sub-pathway: L-ornithine from N(2)-acetyl-L-ornithine (linear)
Step 1 of 1: acetylornithine deacetylase (EC 3.5.1.16). Genes: argE (CIK83_01215, A0A368LKF2)
  N(2)-acetyl-L-ornithine + H2O = L-ornithine + acetate [RHEA:15941]

Sub-pathway: N(2)-acetyl-L-ornithine from L-glutamate
Step 1 of 4: amino-acid N-acetyltransferase (EC 2.3.1.1). Genes: argA (CIK83_09035, A0A368LP96)
  L-glutamate + acetyl-CoA = N-acetyl-L-glutamate + CoA + H(+) [RHEA:24292]
Step 2 of 4: acetylglutamate kinase (EC 2.7.2.8). Genes: argB (CIK83_01225, A0A368LKB0)
  N-acetyl-L-glutamate + ATP = N-acetyl-L-glutamyl 5-phosphate + ADP [RHEA:14629]
Step 3 of 4: N-acetyl-gamma-glutamyl-phosphate reductase (EC 1.2.1.38). Genes: argC (CIK83_01220, A0A368LKH3)
  N-acetyl-L-glutamate 5-semialdehyde + phosphate + NADP(+) = N-acetyl-L-glutamyl 5-phosphate + NADPH + H(+) [RHEA:21588]
Step 4 of 4: acetylornithine transaminase (EC 2.6.1.11). Genes: argD (CIK83_11110, A0A368LGZ1), argD (CIK83_01330, A0A368LKJ2)
  N(2)-acetyl-L-ornithine + 2-oxoglutarate = N-acetyl-L-glutamate 5-semialdehyde + L-glutamate [RHEA:18049]

Sub-pathway: carbamoyl phosphate from bicarbonate
Step 1 of 1: carbamoyl-phosphate synthase (glutamine-hydrolyzing) (EC 6.3.5.5). Genes: carA (CIK83_03385, A0A368LMI4)
  hydrogencarbonate + L-glutamine + 2 ATP + H2O = carbamoyl phosphate + L-glutamate + 2 ADP + phosphate + 2 H(+) [RHEA:18633]
  L-glutamine + H2O = L-glutamate + NH4(+) [RHEA:15889]
Step 1 of 1: carbamoyl-phosphate synthase (glutamine-hydrolyzing) (EC 6.3.5.5); carbamoyl-phosphate synthase (ammonia) (EC 6.3.4.16). Genes: carB (CIK83_03390, A0A368LLF1)
  hydrogencarbonate + L-glutamine + 2 ATP + H2O = carbamoyl phosphate + L-glutamate + 2 ADP + phosphate + 2 H(+) [RHEA:18633]
  hydrogencarbonate + NH4(+) + 2 ATP = carbamoyl phosphate + 2 ADP + phosphate + 2 H(+) [RHEA:18029]

Sub-pathway: L-arginine from L-ornithine and carbamoyl phosphate
Step 2 of 3: argininosuccinate synthase (EC 6.3.4.5). Genes: argG (CIK83_01230, A0A368LKB8)
  L-citrulline + L-aspartate + ATP = 2-(N(omega)-L-arginino)succinate + AMP + diphosphate + H(+) [RHEA:10932]
Step 3 of 3: argininosuccinate lyase (EC 4.3.2.1). Genes: argH (CIK83_01235, A0A368LKI6)
  2-(N(omega)-L-arginino)succinate = fumarate + L-arginine [RHEA:24020]

Not placed at a step:
Other members. Genes: argR (CIK83_01835, A0A368LLQ2)
